L-cysteine biosynthesis in Pseudovibrio axinellae

Class: Amino-acid biosynthesis. Proteins placed by automatic annotation (unreviewed entries).

Sub-pathway: L-cysteine from L-serine
Step 1 of 2: serine O-acetyltransferase (EC 2.3.1.30). Genes: cysE (PsAD2_00545, A0A166AL01)
  L-serine + acetyl-CoA = O-acetyl-L-serine + CoA [RHEA:24560]
